D-erythroascorbate biosynthesis in Pseudogymnoascus verrucosus

Class: Cofactor biosynthesis. Proteins placed by automatic annotation (unreviewed entries).

Sub-pathway: dehydro-D-arabinono-1,4-lactone from D-arabinose
Step 2 of 2: D-arabinono-1,4-lactone oxidase (EC 1.1.3.37). Genes: ALO1 (VE01_08209, A0A1B8GDG1)
  D-arabinono-1,4-lactone + O2 = dehydro-D-arabinono-1,4-lactone + H2O2 + H(+) [RHEA:23756]
